Organism: Sphingobium indicum UT26S. Proteins placed by automatic annotation (unreviewed entries).

Sub-pathway: phosphatidylethanolamine from CDP-diacylglycerol
Step 2 of 2: phosphatidylserine decarboxylase (EC 4.1.1.65). Genes: psd (SJA_C1-24190, D4Z3S1)
  a 1,2-diacyl-sn-glycero-3-phospho-L-serine + H(+) = a 1,2-diacyl-sn-glycero-3-phosphoethanolamine + CO2 [RHEA:20828]

Pathway: phosphatidylethanolamine biosynthesis (phospholipid metabolism) in Sphingobium indicum UT26S.
